Organism: Oryza sativa Japonica Group
Source: MapMan bin assignment (MapMan store resource 541)

Genes assigned to this bin (7):
PSK1, LOC4350720, LOC4349781, LOC4342304, LOC4332157, LOC4351500, LOC_Os03g47230

MapMan bin: Phytohormone action > signalling peptides > NCRP (non-cysteine-rich-peptide) category > phytosulfokine activity > pythosulfokine precursor polypeptide (PSK)
Identifier: 11.10.1.2.1
Parent bin: Phytohormone action > signalling peptides > NCRP (non-cysteine-rich-peptide) category > phytosulfokine activity
